Pathway: C5-Branched dibasic acid metabolism - Bifidobacterium scardovii
KEGG pathway bsca00660
Organism: Bifidobacterium scardovii (Prokaryotes > Bacteria > Actinomycetota > Bifidobacterium)
Projected from a reference pathway through KEGG orthologs, so not all of it need apply to this organism.
Class: Metabolism > Carbohydrate metabolism

## Isoleucine biosynthesis, pyruvate => 2-oxobutanoate (module M00535, partly present)
1. Pyruvate => (R)-2-Methylmalate. Reaction R07399. No gene is listed for this step.
2. (R)-2-Methylmalate <=> 2-Methylmaleate. (R)-2-Methylmalate <=> 2-Methylmaleate + H2O (R03896, EC 4.2.1.35). Catalysed by 3-isopropylmalate/(R)-2-methylmalate dehydratase large subunit: BBSC_2229; 3-isopropylmalate/(R)-2-methylmalate dehydratase small subunit: BBSC_2228.
3. 2-Methylmaleate <=> D-erythro-3-Methylmalate. 2-Methylmaleate + H2O <=> D-erythro-3-Methylmalate (R03898, EC 4.2.1.35). Catalysed by 3-isopropylmalate/(R)-2-methylmalate dehydratase large subunit: BBSC_2229; 3-isopropylmalate/(R)-2-methylmalate dehydratase small subunit: BBSC_2228.
4. D-erythro-3-Methylmalate <=> 2-Oxobutanoate. 2-Oxobutanoate + CO2 + NADH + H+ <=> D-erythro-3-Methylmalate + NAD+ (R00994, EC 1.1.1.85). Catalysed by 3-isopropylmalate dehydrogenase: BBSC_2082.

## Further reactions
* Pyruvate => (S)-2-Acetolactate. (S)-2-Acetolactate + CO2 <=> 2 Pyruvate (R00226, EC 2.2.1.6). Catalysed by acetolactate synthase I/II/III large subunit: BBSC_2287, BBSC_2167; acetolactate synthase I/III small subunit: BBSC_2168.
* (S)-2-Acetolactate => (R)-Acetoin. (S)-2-Acetolactate <=> (R)-Acetoin + CO2 (R02948, EC 4.1.1.5). Catalysed by acetolactate decarboxylase: BBSC_0504.
* Itaconate <=> Itaconyl-CoA. ATP + Itaconate + CoA <=> ADP + Orthophosphate + Itaconyl-CoA (R02404, EC 6.2.1.5). Catalysed by succinyl-CoA synthetase alpha subunit: BBSC_1446; succinyl-CoA synthetase beta subunit: BBSC_1447.

## Compounds on the reference map, across all species
Pyruvate; Acetyl-CoA; L-Glutamate; 2-Oxoglutarate; Acetate; Glyoxylate; Propanoyl-CoA; 2-Oxobutanoate; cis-Aconitate; Itaconate; Itaconyl-CoA; 4-Methylene-L-glutamate; (R)-Acetoin; (3S)-Citramalyl-CoA; 4-Methylene-L-glutamine; Mesaconate; 2-Methylmaleate; trans-Aconitate; (R)-2-Methylmalate; (S)-2-Methylmalate; 2-Hydroxyglutarate; Propanoyl phosphate; L-threo-3-Methylaspartate; (S)-2-Acetolactate; L-erythro-3-Methylmalyl-CoA; 2-Methylfumaryl-CoA; L-threo-3-Methylmalate; Methyloxaloacetate; D-threo-3-Methylmalate; D-erythro-3-Methylmalate; Parapyruvate; 4-Hydroxy-4-methylglutamate; 4-Methylene-2-oxoglutarate; 4-Methyl-L-glutamate; 2-Hydroxyparaconate

## Related pathways
* Glycolysis / Gluconeogenesis; Citrate cycle (TCA cycle); Alanine, aspartate and glutamate metabolism; Valine, leucine and isoleucine biosynthesis; Pyruvate metabolism; Propanoate metabolism; Nicotinate and nicotinamide metabolism
